L-tryptophan biosynthesis in Glaciimonas soli

Class: Amino-acid biosynthesis. Proteins placed by automatic annotation (unreviewed entries).

Sub-pathway: L-tryptophan from chorismate
Step 1 of 5: anthranilate synthase (EC 4.1.3.27). Genes: trpE (GEV47_18420, A0A843Z1C3)
  chorismate + L-glutamine = anthranilate + pyruvate + L-glutamate + H(+) [RHEA:21732]
Step 2 of 5: anthranilate phosphoribosyltransferase (EC 2.4.2.18). Genes: trpD (GEV47_18430, A0A843YYV8)
  N-(5-phospho-beta-D-ribosyl)anthranilate + diphosphate = 5-phospho-alpha-D-ribose 1-diphosphate + anthranilate [RHEA:11768]
Step 3 of 5: phosphoribosylanthranilate isomerase (EC 5.3.1.24). Genes: trpF (GEV47_01605, A0A843YQ11)
  N-(5-phospho-beta-D-ribosyl)anthranilate = 1-(2-carboxyphenylamino)-1-deoxy-D-ribulose 5-phosphate [RHEA:21540]
Step 4 of 5: indole-3-glycerol-phosphate synthase (EC 4.1.1.48). Genes: trpC (GEV47_18435, A0A843YSF7)
  1-(2-carboxyphenylamino)-1-deoxy-D-ribulose 5-phosphate + H(+) = (1S,2R)-1-C-(indol-3-yl)glycerol 3-phosphate + CO2 + H2O [RHEA:23476]
Step 5 of 5: tryptophan synthase (EC 4.2.1.20). Genes: trpA (GEV47_01595, A0A843YK90), trpB (GEV47_01600, A0A843YPR4)
  (1S,2R)-1-C-(indol-3-yl)glycerol 3-phosphate + L-serine = D-glyceraldehyde 3-phosphate + L-tryptophan + H2O [RHEA:10532]
